Regulon: evm_27.TU.AmTr_v1.0_scaffold00185.21 targets (part 4 of 14)
Species: Amborella trichopoda
Database: PlantRegMap
Method: promoter scan with the factor's binding motif, no further support

Genes with the motif in their promoter, continued:
evm_27.TU.AmTr_v1.0_scaffold00097.40 evm_27.TU.AmTr_v1.0_scaffold00061.165 evm_27.TU.AmTr_v1.0_scaffold00024.40 evm_27.TU.AmTr_v1.0_scaffold00191.3 evm_27.TU.AmTr_v1.0_scaffold00048.11 evm_27.TU.AmTr_v1.0_scaffold00153.30 evm_27.TU.AmTr_v1.0_scaffold00174.6 evm_27.TU.AmTr_v1.0_scaffold00165.20 evm_27.TU.AmTr_v1.0_scaffold00057.44 evm_27.TU.AmTr_v1.0_scaffold00025.28 evm_27.TU.AmTr_v1.0_scaffold00070.47 evm_27.TU.AmTr_v1.0_scaffold00025.254 evm_27.TU.AmTr_v1.0_scaffold00121.17 evm_27.TU.AmTr_v1.0_scaffold00054.48 evm_27.TU.AmTr_v1.0_scaffold00138.49 evm_27.TU.AmTr_v1.0_scaffold00040.62 evm_27.TU.AmTr_v1.0_scaffold00001.31 evm_27.TU.AmTr_v1.0_scaffold00055.133 evm_27.TU.AmTr_v1.0_scaffold00171.16 evm_27.TU.AmTr_v1.0_scaffold00053.174 evm_27.TU.AmTr_v1.0_scaffold00009.92 evm_27.TU.AmTr_v1.0_scaffold00002.52 evm_27.TU.AmTr_v1.0_scaffold00075.54 evm_27.TU.AmTr_v1.0_scaffold00023.45 evm_27.TU.AmTr_v1.0_scaffold00005.5
evm_27.TU.AmTr_v1.0_scaffold00109.93 evm_27.TU.AmTr_v1.0_scaffold00177.38 evm_27.TU.AmTr_v1.0_scaffold00192.7 evm_27.TU.AmTr_v1.0_scaffold00009.358 evm_27.TU.AmTr_v1.0_scaffold00088.135 evm_27.TU.AmTr_v1.0_scaffold00039.67 evm_27.TU.AmTr_v1.0_scaffold00010.316 evm_27.TU.AmTr_v1.0_scaffold00044.180 evm_27.TU.AmTr_v1.0_scaffold00010.251 evm_27.TU.AmTr_v1.0_scaffold00656.1 evm_27.TU.AmTr_v1.0_scaffold00041.230 evm_27.TU.AmTr_v1.0_scaffold00086.66 evm_27.TU.AmTr_v1.0_scaffold00095.18 evm_27.TU.AmTr_v1.0_scaffold00081.24 evm_27.TU.AmTr_v1.0_scaffold00067.220 evm_27.TU.AmTr_v1.0_scaffold00075.9 evm_27.TU.AmTr_v1.0_scaffold00007.347 evm_27.TU.AmTr_v1.0_scaffold00078.179 evm_27.TU.AmTr_v1.0_scaffold00013.195 evm_27.TU.AmTr_v1.0_scaffold00009.123 evm_27.TU.AmTr_v1.0_scaffold00054.73 evm_27.TU.AmTr_v1.0_scaffold00042.76 evm_27.TU.AmTr_v1.0_scaffold00119.115 evm_27.TU.AmTr_v1.0_scaffold00018.138 evm_27.TU.AmTr_v1.0_scaffold00058.174
evm_27.TU.AmTr_v1.0_scaffold00068.75 evm_27.TU.AmTr_v1.0_scaffold00058.53 evm_27.TU.AmTr_v1.0_scaffold00021.236 evm_27.TU.AmTr_v1.0_scaffold00218.8 evm_27.TU.AmTr_v1.0_scaffold00109.13 evm_27.TU.AmTr_v1.0_scaffold00179.6 evm_27.TU.AmTr_v1.0_scaffold00001.55 evm_27.TU.AmTr_v1.0_scaffold00080.44 evm_27.TU.AmTr_v1.0_scaffold00159.1 evm_27.TU.AmTr_v1.0_scaffold00074.17 evm_27.TU.AmTr_v1.0_scaffold00012.309 evm_27.TU.AmTr_v1.0_scaffold00092.1 evm_27.TU.AmTr_v1.0_scaffold00007.153 evm_27.TU.AmTr_v1.0_scaffold00032.236 evm_27.TU.AmTr_v1.0_scaffold00066.167 evm_27.TU.AmTr_v1.0_scaffold03205.1 evm_27.TU.AmTr_v1.0_scaffold00012.244 evm_27.TU.AmTr_v1.0_scaffold00126.1 evm_27.TU.AmTr_v1.0_scaffold00090.71 evm_27.TU.AmTr_v1.0_scaffold00077.177 evm_27.TU.AmTr_v1.0_scaffold00092.128 evm_27.TU.AmTr_v1.0_scaffold00007.97 evm_27.TU.AmTr_v1.0_scaffold00080.82 evm_27.TU.AmTr_v1.0_scaffold00007.223 evm_27.TU.AmTr_v1.0_scaffold00004.33
evm_27.TU.AmTr_v1.0_scaffold00047.58 evm_27.TU.AmTr_v1.0_scaffold00010.523 evm_27.TU.AmTr_v1.0_scaffold00068.160 evm_27.TU.AmTr_v1.0_scaffold00122.63 evm_27.TU.AmTr_v1.0_scaffold00019.119 evm_27.TU.AmTr_v1.0_scaffold00106.53 evm_27.TU.AmTr_v1.0_scaffold00045.311 evm_27.TU.AmTr_v1.0_scaffold00062.229 evm_27.TU.AmTr_v1.0_scaffold00071.113 evm_27.TU.AmTr_v1.0_scaffold00024.16 evm_27.TU.AmTr_v1.0_scaffold00099.78 evm_27.TU.AmTr_v1.0_scaffold00039.202 evm_27.TU.AmTr_v1.0_scaffold00154.62 evm_27.TU.AmTr_v1.0_scaffold00077.88 evm_27.TU.AmTr_v1.0_scaffold00009.83 evm_27.TU.AmTr_v1.0_scaffold00046.158 evm_27.TU.AmTr_v1.0_scaffold00045.121 evm_27.TU.AmTr_v1.0_scaffold00133.51 evm_27.TU.AmTr_v1.0_scaffold00025.152 evm_27.TU.AmTr_v1.0_scaffold00019.60 evm_27.TU.AmTr_v1.0_scaffold00104.7 evm_27.TU.AmTr_v1.0_scaffold00017.183 evm_27.TU.AmTr_v1.0_scaffold00046.80 evm_27.TU.AmTr_v1.0_scaffold00040.190 evm_27.TU.AmTr_v1.0_scaffold00001.140
evm_27.TU.AmTr_v1.0_scaffold00107.18 evm_27.TU.AmTr_v1.0_scaffold03662.1 evm_27.TU.AmTr_v1.0_scaffold00060.159 evm_27.TU.AmTr_v1.0_scaffold00142.4 evm_27.TU.AmTr_v1.0_scaffold00056.37 evm_27.TU.AmTr_v1.0_scaffold00061.159 evm_27.TU.AmTr_v1.0_scaffold00007.139 evm_27.TU.AmTr_v1.0_scaffold00053.30 evm_27.TU.AmTr_v1.0_scaffold00068.19 evm_27.TU.AmTr_v1.0_scaffold00091.40 evm_27.TU.AmTr_v1.0_scaffold00099.49 evm_27.TU.AmTr_v1.0_scaffold00028.4 evm_27.TU.AmTr_v1.0_scaffold00176.19 evm_27.TU.AmTr_v1.0_scaffold00024.77 evm_27.TU.AmTr_v1.0_scaffold03475.1 evm_27.TU.AmTr_v1.0_scaffold00025.106 evm_27.TU.AmTr_v1.0_scaffold00045.48 evm_27.TU.AmTr_v1.0_scaffold00019.122 evm_27.TU.AmTr_v1.0_scaffold00019.275 evm_27.TU.AmTr_v1.0_scaffold00058.112 evm_27.TU.AmTr_v1.0_scaffold00016.92 evm_27.TU.AmTr_v1.0_scaffold00104.4 evm_27.TU.AmTr_v1.0_scaffold00006.130 evm_27.TU.AmTr_v1.0_scaffold00060.112 evm_27.TU.AmTr_v1.0_scaffold00007.235
evm_27.TU.AmTr_v1.0_scaffold00009.157 evm_27.TU.AmTr_v1.0_scaffold00089.45 evm_27.TU.AmTr_v1.0_scaffold00040.159 evm_27.TU.AmTr_v1.0_scaffold00040.138 evm_27.TU.AmTr_v1.0_scaffold00378.1 evm_27.TU.AmTr_v1.0_scaffold00033.135 evm_27.TU.AmTr_v1.0_scaffold00031.65 evm_27.TU.AmTr_v1.0_scaffold00010.533 evm_27.TU.AmTr_v1.0_scaffold00045.257 evm_27.TU.AmTr_v1.0_scaffold00137.46 evm_27.TU.AmTr_v1.0_scaffold00048.161 evm_27.TU.AmTr_v1.0_scaffold00066.105 evm_27.TU.AmTr_v1.0_scaffold00006.238 evm_27.TU.AmTr_v1.0_scaffold00052.73 evm_27.TU.AmTr_v1.0_scaffold00049.21 evm_27.TU.AmTr_v1.0_scaffold00012.96 evm_27.TU.AmTr_v1.0_scaffold00071.19 evm_27.TU.AmTr_v1.0_scaffold00066.82 evm_27.TU.AmTr_v1.0_scaffold00013.150 evm_27.TU.AmTr_v1.0_scaffold00013.203 evm_27.TU.AmTr_v1.0_scaffold00083.12 evm_27.TU.AmTr_v1.0_scaffold00018.128 evm_27.TU.AmTr_v1.0_scaffold00063.39 evm_27.TU.AmTr_v1.0_scaffold00025.171 evm_27.TU.AmTr_v1.0_scaffold00083.30
evm_27.TU.AmTr_v1.0_scaffold00144.60 evm_27.TU.AmTr_v1.0_scaffold00004.83 evm_27.TU.AmTr_v1.0_scaffold00001.256 evm_27.TU.AmTr_v1.0_scaffold00002.541 evm_27.TU.AmTr_v1.0_scaffold00106.119 evm_27.TU.AmTr_v1.0_scaffold00077.47 evm_27.TU.AmTr_v1.0_scaffold00026.1 evm_27.TU.AmTr_v1.0_scaffold00025.110 evm_27.TU.AmTr_v1.0_scaffold00088.155 evm_27.TU.AmTr_v1.0_scaffold00010.429 evm_27.TU.AmTr_v1.0_scaffold00094.2 evm_27.TU.AmTr_v1.0_scaffold00001.398 evm_27.TU.AmTr_v1.0_scaffold00033.217 evm_27.TU.AmTr_v1.0_scaffold00044.216 evm_27.TU.AmTr_v1.0_scaffold00005.213 evm_27.TU.AmTr_v1.0_scaffold00111.47 evm_27.TU.AmTr_v1.0_scaffold00050.77 evm_27.TU.AmTr_v1.0_scaffold00058.156 evm_27.TU.AmTr_v1.0_scaffold00150.26 evm_27.TU.AmTr_v1.0_scaffold00133.33 evm_27.TU.AmTr_v1.0_scaffold00021.177 evm_27.TU.AmTr_v1.0_scaffold00025.78 evm_27.TU.AmTr_v1.0_scaffold00055.24 evm_27.TU.AmTr_v1.0_scaffold00030.27 evm_27.TU.AmTr_v1.0_scaffold00061.208
evm_27.TU.AmTr_v1.0_scaffold00088.81 evm_27.TU.AmTr_v1.0_scaffold01740.1 evm_27.TU.AmTr_v1.0_scaffold00032.64 evm_27.TU.AmTr_v1.0_scaffold00037.44 evm_27.TU.AmTr_v1.0_scaffold00040.124 evm_27.TU.AmTr_v1.0_scaffold00085.92 evm_27.TU.AmTr_v1.0_scaffold00099.160 evm_27.TU.AmTr_v1.0_scaffold00023.111 evm_27.TU.AmTr_v1.0_scaffold00014.110 evm_27.TU.AmTr_v1.0_scaffold00011.149 evm_27.TU.AmTr_v1.0_scaffold00053.156 evm_27.TU.AmTr_v1.0_scaffold00024.270 evm_27.TU.AmTr_v1.0_scaffold00134.23 evm_27.TU.AmTr_v1.0_scaffold00045.67 evm_27.TU.AmTr_v1.0_scaffold00029.350 evm_27.TU.AmTr_v1.0_scaffold00008.214 evm_27.TU.AmTr_v1.0_scaffold00081.56 evm_27.TU.AmTr_v1.0_scaffold00053.115 evm_27.TU.AmTr_v1.0_scaffold00010.56 evm_27.TU.AmTr_v1.0_scaffold00017.292 evm_27.TU.AmTr_v1.0_scaffold00003.349 evm_27.TU.AmTr_v1.0_scaffold00001.453 evm_27.TU.AmTr_v1.0_scaffold02147.1 evm_27.TU.AmTr_v1.0_scaffold00013.240 evm_27.TU.AmTr_v1.0_scaffold00101.13
evm_27.TU.AmTr_v1.0_scaffold00057.29 evm_27.TU.AmTr_v1.0_scaffold00002.8 evm_27.TU.AmTr_v1.0_scaffold00011.52 evm_27.TU.AmTr_v1.0_scaffold00043.25 evm_27.TU.AmTr_v1.0_scaffold00079.75 evm_27.TU.AmTr_v1.0_scaffold00016.79 evm_27.TU.AmTr_v1.0_scaffold00102.77 evm_27.TU.AmTr_v1.0_scaffold00009.12 evm_27.TU.AmTr_v1.0_scaffold00012.192 evm_27.TU.AmTr_v1.0_scaffold00130.37 evm_27.TU.AmTr_v1.0_scaffold00017.255 evm_27.TU.AmTr_v1.0_scaffold00120.42 evm_27.TU.AmTr_v1.0_scaffold00048.58 evm_27.TU.AmTr_v1.0_scaffold00017.229 evm_27.TU.AmTr_v1.0_scaffold00017.135 evm_27.TU.AmTr_v1.0_scaffold00087.29 evm_27.TU.AmTr_v1.0_scaffold00022.202 evm_27.TU.AmTr_v1.0_scaffold00060.164 evm_27.TU.AmTr_v1.0_scaffold00011.151 evm_27.TU.AmTr_v1.0_scaffold00044.9 evm_27.TU.AmTr_v1.0_scaffold00071.146 evm_27.TU.AmTr_v1.0_scaffold00006.72 evm_27.TU.AmTr_v1.0_scaffold00029.438 evm_27.TU.AmTr_v1.0_scaffold00001.538 evm_27.TU.AmTr_v1.0_scaffold00071.183
evm_27.TU.AmTr_v1.0_scaffold00069.60 evm_27.TU.AmTr_v1.0_scaffold00149.47 evm_27.TU.AmTr_v1.0_scaffold00025.142 evm_27.TU.AmTr_v1.0_scaffold00090.47 evm_27.TU.AmTr_v1.0_scaffold00008.195 evm_27.TU.AmTr_v1.0_scaffold00003.191 evm_27.TU.AmTr_v1.0_scaffold00090.43 evm_27.TU.AmTr_v1.0_scaffold00053.66 evm_27.TU.AmTr_v1.0_scaffold00024.63 evm_27.TU.AmTr_v1.0_scaffold00019.339 evm_27.TU.AmTr_v1.0_scaffold00010.258 evm_27.TU.AmTr_v1.0_scaffold00122.49 evm_27.TU.AmTr_v1.0_scaffold00069.59 evm_27.TU.AmTr_v1.0_scaffold00055.87 evm_27.TU.AmTr_v1.0_scaffold00163.30 evm_27.TU.AmTr_v1.0_scaffold00063.62 evm_27.TU.AmTr_v1.0_scaffold00013.268 evm_27.TU.AmTr_v1.0_scaffold00063.70 evm_27.TU.AmTr_v1.0_scaffold00029.426 evm_27.TU.AmTr_v1.0_scaffold00001.206 evm_27.TU.AmTr_v1.0_scaffold00041.196 evm_27.TU.AmTr_v1.0_scaffold00269.4 evm_27.TU.AmTr_v1.0_scaffold00049.197 evm_27.TU.AmTr_v1.0_scaffold00007.118 evm_27.TU.AmTr_v1.0_scaffold00213.5
evm_27.TU.AmTr_v1.0_scaffold00055.156 evm_27.TU.AmTr_v1.0_scaffold00013.71 evm_27.TU.AmTr_v1.0_scaffold00021.117 evm_27.TU.AmTr_v1.0_scaffold00155.10 evm_27.TU.AmTr_v1.0_scaffold00008.180 evm_27.TU.AmTr_v1.0_scaffold00065.68 evm_27.TU.AmTr_v1.0_scaffold00017.256 evm_27.TU.AmTr_v1.0_scaffold00990.1 evm_27.TU.AmTr_v1.0_scaffold00006.136 evm_27.TU.AmTr_v1.0_scaffold00166.23 evm_27.TU.AmTr_v1.0_scaffold00018.11 evm_27.TU.AmTr_v1.0_scaffold00049.281 evm_27.TU.AmTr_v1.0_scaffold00155.7 evm_27.TU.AmTr_v1.0_scaffold00026.117 evm_27.TU.AmTr_v1.0_scaffold00019.193 evm_27.TU.AmTr_v1.0_scaffold00003.272 evm_27.TU.AmTr_v1.0_scaffold00113.3 evm_27.TU.AmTr_v1.0_scaffold00148.44 evm_27.TU.AmTr_v1.0_scaffold00002.617 evm_27.TU.AmTr_v1.0_scaffold00069.99 evm_27.TU.AmTr_v1.0_scaffold00101.11 evm_27.TU.AmTr_v1.0_scaffold00054.77 evm_27.TU.AmTr_v1.0_scaffold00101.130 evm_27.TU.AmTr_v1.0_scaffold00015.82 evm_27.TU.AmTr_v1.0_scaffold00001.363
evm_27.TU.AmTr_v1.0_scaffold00024.222 evm_27.TU.AmTr_v1.0_scaffold00078.4 evm_27.TU.AmTr_v1.0_scaffold00034.48 evm_27.TU.AmTr_v1.0_scaffold00030.125 evm_27.TU.AmTr_v1.0_scaffold00141.33 evm_27.TU.AmTr_v1.0_scaffold00059.153 evm_27.TU.AmTr_v1.0_scaffold00157.14 evm_27.TU.AmTr_v1.0_scaffold00004.97 evm_27.TU.AmTr_v1.0_scaffold00044.177 evm_27.TU.AmTr_v1.0_scaffold00066.117 evm_27.TU.AmTr_v1.0_scaffold00145.32 evm_27.TU.AmTr_v1.0_scaffold00071.36 evm_27.TU.AmTr_v1.0_scaffold00098.56 evm_27.TU.AmTr_v1.0_scaffold00062.23 evm_27.TU.AmTr_v1.0_scaffold00164.17 evm_27.TU.AmTr_v1.0_scaffold00112.32 evm_27.TU.AmTr_v1.0_scaffold00019.116 evm_27.TU.AmTr_v1.0_scaffold00129.19 evm_27.TU.AmTr_v1.0_scaffold00009.296 evm_27.TU.AmTr_v1.0_scaffold04738.1 evm_27.TU.AmTr_v1.0_scaffold00010.188 evm_27.TU.AmTr_v1.0_scaffold00035.37 evm_27.TU.AmTr_v1.0_scaffold00009.311 evm_27.TU.AmTr_v1.0_scaffold00055.86 evm_27.TU.AmTr_v1.0_scaffold00109.160
evm_27.TU.AmTr_v1.0_scaffold01360.1 evm_27.TU.AmTr_v1.0_scaffold00061.156 evm_27.TU.AmTr_v1.0_scaffold00033.107 evm_27.TU.AmTr_v1.0_scaffold00110.27 evm_27.TU.AmTr_v1.0_scaffold00105.63 evm_27.TU.AmTr_v1.0_scaffold00034.3 evm_27.TU.AmTr_v1.0_scaffold00182.13 evm_27.TU.AmTr_v1.0_scaffold00106.65 evm_27.TU.AmTr_v1.0_scaffold00030.123 evm_27.TU.AmTr_v1.0_scaffold00024.349 evm_27.TU.AmTr_v1.0_scaffold00003.326 evm_27.TU.AmTr_v1.0_scaffold00002.285 evm_27.TU.AmTr_v1.0_scaffold00203.4 evm_27.TU.AmTr_v1.0_scaffold00040.241 evm_27.TU.AmTr_v1.0_scaffold00111.83 evm_27.TU.AmTr_v1.0_scaffold00141.15 evm_27.TU.AmTr_v1.0_scaffold00059.125 evm_27.TU.AmTr_v1.0_scaffold00007.140 evm_27.TU.AmTr_v1.0_scaffold00184.14 evm_27.TU.AmTr_v1.0_scaffold00034.133 evm_27.TU.AmTr_v1.0_scaffold00017.242 evm_27.TU.AmTr_v1.0_scaffold00110.92 evm_27.TU.AmTr_v1.0_scaffold00043.91 evm_27.TU.AmTr_v1.0_scaffold00009.353 evm_27.TU.AmTr_v1.0_scaffold00029.285
evm_27.TU.AmTr_v1.0_scaffold00001.273 evm_27.TU.AmTr_v1.0_scaffold00007.337 evm_27.TU.AmTr_v1.0_scaffold00021.199 evm_27.TU.AmTr_v1.0_scaffold00143.12 evm_27.TU.AmTr_v1.0_scaffold00171.30 evm_27.TU.AmTr_v1.0_scaffold00024.81 evm_27.TU.AmTr_v1.0_scaffold00019.194 evm_27.TU.AmTr_v1.0_scaffold00058.6 evm_27.TU.AmTr_v1.0_scaffold00035.8 evm_27.TU.AmTr_v1.0_scaffold05661.1 evm_27.TU.AmTr_v1.0_scaffold00071.156 evm_27.TU.AmTr_v1.0_scaffold00019.15 evm_27.TU.AmTr_v1.0_scaffold00079.7 evm_27.TU.AmTr_v1.0_scaffold00035.19 evm_27.TU.AmTr_v1.0_scaffold00088.114 evm_27.TU.AmTr_v1.0_scaffold00056.144 evm_27.TU.AmTr_v1.0_scaffold00068.45 evm_27.TU.AmTr_v1.0_scaffold00030.43 evm_27.TU.AmTr_v1.0_scaffold00086.91 evm_27.TU.AmTr_v1.0_scaffold00021.166 evm_27.TU.AmTr_v1.0_scaffold00002.267 evm_27.TU.AmTr_v1.0_scaffold00005.254 evm_27.TU.AmTr_v1.0_scaffold00041.299 evm_27.TU.AmTr_v1.0_scaffold00001.152 evm_27.TU.AmTr_v1.0_scaffold00012.118
evm_27.TU.AmTr_v1.0_scaffold00006.157 evm_27.TU.AmTr_v1.0_scaffold00006.91 evm_27.TU.AmTr_v1.0_scaffold00104.71 evm_27.TU.AmTr_v1.0_scaffold00040.244 evm_27.TU.AmTr_v1.0_scaffold00041.98 evm_27.TU.AmTr_v1.0_scaffold00010.214 evm_27.TU.AmTr_v1.0_scaffold00079.74 evm_27.TU.AmTr_v1.0_scaffold00156.6 evm_27.TU.AmTr_v1.0_scaffold00122.4 evm_27.TU.AmTr_v1.0_scaffold00067.108 evm_27.TU.AmTr_v1.0_scaffold00009.379 evm_27.TU.AmTr_v1.0_scaffold00021.36 evm_27.TU.AmTr_v1.0_scaffold00017.171 evm_27.TU.AmTr_v1.0_scaffold00003.390 evm_27.TU.AmTr_v1.0_scaffold00002.339 evm_27.TU.AmTr_v1.0_scaffold00003.363 evm_27.TU.AmTr_v1.0_scaffold00003.354 evm_27.TU.AmTr_v1.0_scaffold00030.155 evm_27.TU.AmTr_v1.0_scaffold00048.113 evm_27.TU.AmTr_v1.0_scaffold00002.336 evm_27.TU.AmTr_v1.0_scaffold00033.67 evm_27.TU.AmTr_v1.0_scaffold00029.204 evm_27.TU.AmTr_v1.0_scaffold00164.2 evm_27.TU.AmTr_v1.0_scaffold00136.27 evm_27.TU.AmTr_v1.0_scaffold00113.28
evm_27.TU.AmTr_v1.0_scaffold00059.99 evm_27.TU.AmTr_v1.0_scaffold00153.25 evm_27.TU.AmTr_v1.0_scaffold00064.58 evm_27.TU.AmTr_v1.0_scaffold00077.87 evm_27.TU.AmTr_v1.0_scaffold00166.30 evm_27.TU.AmTr_v1.0_scaffold00038.26 evm_27.TU.AmTr_v1.0_scaffold00140.57 evm_27.TU.AmTr_v1.0_scaffold00071.219 evm_27.TU.AmTr_v1.0_scaffold00044.160 evm_27.TU.AmTr_v1.0_scaffold00051.37 evm_27.TU.AmTr_v1.0_scaffold00109.134 evm_27.TU.AmTr_v1.0_scaffold00002.363 evm_27.TU.AmTr_v1.0_scaffold00061.245 evm_27.TU.AmTr_v1.0_scaffold00037.123 evm_27.TU.AmTr_v1.0_scaffold00060.32 evm_27.TU.AmTr_v1.0_scaffold00056.148 evm_27.TU.AmTr_v1.0_scaffold00059.247 evm_27.TU.AmTr_v1.0_scaffold00071.87 evm_27.TU.AmTr_v1.0_scaffold00057.28 evm_27.TU.AmTr_v1.0_scaffold00007.404 evm_27.TU.AmTr_v1.0_scaffold00117.5 evm_27.TU.AmTr_v1.0_scaffold00062.180 evm_27.TU.AmTr_v1.0_scaffold00058.154 evm_27.TU.AmTr_v1.0_scaffold00103.7 evm_27.TU.AmTr_v1.0_scaffold00175.33
evm_27.TU.AmTr_v1.0_scaffold00019.441 evm_27.TU.AmTr_v1.0_scaffold00067.225 evm_27.TU.AmTr_v1.0_scaffold00057.152 evm_27.TU.AmTr_v1.0_scaffold00157.40 evm_27.TU.AmTr_v1.0_scaffold00008.221 evm_27.TU.AmTr_v1.0_scaffold00029.272 evm_27.TU.AmTr_v1.0_scaffold00072.128 evm_27.TU.AmTr_v1.0_scaffold00024.195 evm_27.TU.AmTr_v1.0_scaffold00155.20 evm_27.TU.AmTr_v1.0_scaffold00029.315 evm_27.TU.AmTr_v1.0_scaffold00047.162 evm_27.TU.AmTr_v1.0_scaffold00112.40 evm_27.TU.AmTr_v1.0_scaffold00157.20 evm_27.TU.AmTr_v1.0_scaffold00077.219 evm_27.TU.AmTr_v1.0_scaffold00012.342 evm_27.TU.AmTr_v1.0_scaffold00001.361 evm_27.TU.AmTr_v1.0_scaffold00032.259 evm_27.TU.AmTr_v1.0_scaffold00184.8 evm_27.TU.AmTr_v1.0_scaffold00064.52 evm_27.TU.AmTr_v1.0_scaffold00039.14 evm_27.TU.AmTr_v1.0_scaffold00001.185 evm_27.TU.AmTr_v1.0_scaffold00059.33 evm_27.TU.AmTr_v1.0_scaffold00052.61 evm_27.TU.AmTr_v1.0_scaffold00025.185 evm_27.TU.AmTr_v1.0_scaffold01703.1
evm_27.TU.AmTr_v1.0_scaffold00055.166 evm_27.TU.AmTr_v1.0_scaffold00002.26 evm_27.TU.AmTr_v1.0_scaffold00046.102 evm_27.TU.AmTr_v1.0_scaffold00062.204 evm_27.TU.AmTr_v1.0_scaffold00012.120 evm_27.TU.AmTr_v1.0_scaffold00154.13 evm_27.TU.AmTr_v1.0_scaffold00140.53 evm_27.TU.AmTr_v1.0_scaffold00039.46 evm_27.TU.AmTr_v1.0_scaffold00059.52 evm_27.TU.AmTr_v1.0_scaffold00039.34 evm_27.TU.AmTr_v1.0_scaffold00079.11 evm_27.TU.AmTr_v1.0_scaffold00002.355 evm_27.TU.AmTr_v1.0_scaffold00033.129 evm_27.TU.AmTr_v1.0_scaffold00046.179 evm_27.TU.AmTr_v1.0_scaffold00047.8 evm_27.TU.AmTr_v1.0_scaffold00165.30 evm_27.TU.AmTr_v1.0_scaffold00074.70 evm_27.TU.AmTr_v1.0_scaffold00003.208 evm_27.TU.AmTr_v1.0_scaffold00051.54 evm_27.TU.AmTr_v1.0_scaffold01775.2 evm_27.TU.AmTr_v1.0_scaffold00071.96 evm_27.TU.AmTr_v1.0_scaffold00057.38 evm_27.TU.AmTr_v1.0_scaffold00021.237 evm_27.TU.AmTr_v1.0_scaffold00105.56 evm_27.TU.AmTr_v1.0_scaffold00017.45
evm_27.TU.AmTr_v1.0_scaffold03306.1 evm_27.TU.AmTr_v1.0_scaffold00040.254 evm_27.TU.AmTr_v1.0_scaffold00046.41 evm_27.TU.AmTr_v1.0_scaffold00129.30 evm_27.TU.AmTr_v1.0_scaffold00181.2 evm_27.TU.AmTr_v1.0_scaffold00021.24 evm_27.TU.AmTr_v1.0_scaffold00177.30 evm_27.TU.AmTr_v1.0_scaffold00004.18 evm_27.TU.AmTr_v1.0_scaffold00002.526 evm_27.TU.AmTr_v1.0_scaffold00010.269 evm_27.TU.AmTr_v1.0_scaffold00057.243 evm_27.TU.AmTr_v1.0_scaffold04488.1 evm_27.TU.AmTr_v1.0_scaffold00005.221 evm_27.TU.AmTr_v1.0_scaffold00015.13 evm_27.TU.AmTr_v1.0_scaffold00132.23 evm_27.TU.AmTr_v1.0_scaffold00030.71 evm_27.TU.AmTr_v1.0_scaffold00100.30 evm_27.TU.AmTr_v1.0_scaffold00155.22 evm_27.TU.AmTr_v1.0_scaffold00074.24 evm_27.TU.AmTr_v1.0_scaffold00049.178 evm_27.TU.AmTr_v1.0_scaffold00044.16 evm_27.TU.AmTr_v1.0_scaffold00019.161 evm_27.TU.AmTr_v1.0_scaffold00002.205 evm_27.TU.AmTr_v1.0_scaffold00089.68 evm_27.TU.AmTr_v1.0_scaffold00046.169
evm_27.TU.AmTr_v1.0_scaffold00052.22 evm_27.TU.AmTr_v1.0_scaffold00029.437 evm_27.TU.AmTr_v1.0_scaffold00039.159 evm_27.TU.AmTr_v1.0_scaffold00004.153 evm_27.TU.AmTr_v1.0_scaffold00153.9 evm_27.TU.AmTr_v1.0_scaffold00010.406 evm_27.TU.AmTr_v1.0_scaffold00001.569 evm_27.TU.AmTr_v1.0_scaffold00157.1 evm_27.TU.AmTr_v1.0_scaffold00009.45 evm_27.TU.AmTr_v1.0_scaffold00032.4 evm_27.TU.AmTr_v1.0_scaffold00036.149 evm_27.TU.AmTr_v1.0_scaffold00017.82 evm_27.TU.AmTr_v1.0_scaffold00001.91 evm_27.TU.AmTr_v1.0_scaffold00001.167 evm_27.TU.AmTr_v1.0_scaffold03926.1 evm_27.TU.AmTr_v1.0_scaffold00167.4 evm_27.TU.AmTr_v1.0_scaffold00155.43 evm_27.TU.AmTr_v1.0_scaffold00106.58 evm_27.TU.AmTr_v1.0_scaffold00033.108 evm_27.TU.AmTr_v1.0_scaffold00156.40 evm_27.TU.AmTr_v1.0_scaffold00033.218 evm_27.TU.AmTr_v1.0_scaffold00007.249 evm_27.TU.AmTr_v1.0_scaffold00001.36 evm_27.TU.AmTr_v1.0_scaffold00066.97 evm_27.TU.AmTr_v1.0_scaffold00041.90
evm_27.TU.AmTr_v1.0_scaffold00003.85 evm_27.TU.AmTr_v1.0_scaffold00009.234 evm_27.TU.AmTr_v1.0_scaffold00100.52 evm_27.TU.AmTr_v1.0_scaffold00061.221 evm_27.TU.AmTr_v1.0_scaffold00001.198 evm_27.TU.AmTr_v1.0_scaffold00131.32 evm_27.TU.AmTr_v1.0_scaffold00007.355 evm_27.TU.AmTr_v1.0_scaffold00165.33 evm_27.TU.AmTr_v1.0_scaffold00061.99 evm_27.TU.AmTr_v1.0_scaffold00024.313 evm_27.TU.AmTr_v1.0_scaffold00107.26 evm_27.TU.AmTr_v1.0_scaffold01036.1 evm_27.TU.AmTr_v1.0_scaffold00012.131 evm_27.TU.AmTr_v1.0_scaffold00106.42 evm_27.TU.AmTr_v1.0_scaffold00071.64 evm_27.TU.AmTr_v1.0_scaffold00131.90 evm_27.TU.AmTr_v1.0_scaffold00168.10 evm_27.TU.AmTr_v1.0_scaffold00007.167 evm_27.TU.AmTr_v1.0_scaffold00038.86 evm_27.TU.AmTr_v1.0_scaffold00059.233 evm_27.TU.AmTr_v1.0_scaffold00182.32 evm_27.TU.AmTr_v1.0_scaffold00001.496 evm_27.TU.AmTr_v1.0_scaffold00167.29 evm_27.TU.AmTr_v1.0_scaffold00124.5 evm_27.TU.AmTr_v1.0_scaffold00004.119
evm_27.TU.AmTr_v1.0_scaffold00147.60 evm_27.TU.AmTr_v1.0_scaffold00058.194 evm_27.TU.AmTr_v1.0_scaffold00038.207 evm_27.TU.AmTr_v1.0_scaffold00004.61 evm_27.TU.AmTr_v1.0_scaffold00133.26 evm_27.TU.AmTr_v1.0_scaffold00017.76 evm_27.TU.AmTr_v1.0_scaffold00163.26 evm_27.TU.AmTr_v1.0_scaffold00091.39 evm_27.TU.AmTr_v1.0_scaffold00069.141 evm_27.TU.AmTr_v1.0_scaffold00007.176 evm_27.TU.AmTr_v1.0_scaffold00016.188 evm_27.TU.AmTr_v1.0_scaffold00041.13 evm_27.TU.AmTr_v1.0_scaffold00007.310 evm_27.TU.AmTr_v1.0_scaffold00004.160 evm_27.TU.AmTr_v1.0_scaffold00060.71 evm_27.TU.AmTr_v1.0_scaffold00017.111 evm_27.TU.AmTr_v1.0_scaffold00070.125 evm_27.TU.AmTr_v1.0_scaffold00106.34 evm_27.TU.AmTr_v1.0_scaffold00026.22 evm_27.TU.AmTr_v1.0_scaffold00030.78 evm_27.TU.AmTr_v1.0_scaffold00055.119 evm_27.TU.AmTr_v1.0_scaffold00119.43 evm_27.TU.AmTr_v1.0_scaffold00164.8 evm_27.TU.AmTr_v1.0_scaffold00137.24 evm_27.TU.AmTr_v1.0_scaffold00069.105
evm_27.TU.AmTr_v1.0_scaffold00072.105 evm_27.TU.AmTr_v1.0_scaffold00065.184 evm_27.TU.AmTr_v1.0_scaffold00003.318 evm_27.TU.AmTr_v1.0_scaffold00014.17 evm_27.TU.AmTr_v1.0_scaffold00092.146 evm_27.TU.AmTr_v1.0_scaffold00024.330 evm_27.TU.AmTr_v1.0_scaffold00026.11 evm_27.TU.AmTr_v1.0_scaffold00019.22 evm_27.TU.AmTr_v1.0_scaffold00023.170 evm_27.TU.AmTr_v1.0_scaffold00044.217 evm_27.TU.AmTr_v1.0_scaffold00048.25 evm_27.TU.AmTr_v1.0_scaffold00020.68 evm_27.TU.AmTr_v1.0_scaffold00040.259 evm_27.TU.AmTr_v1.0_scaffold00032.169 evm_27.TU.AmTr_v1.0_scaffold00049.275 evm_27.TU.AmTr_v1.0_scaffold00003.268 evm_27.TU.AmTr_v1.0_scaffold00078.74 evm_27.TU.AmTr_v1.0_scaffold00071.10 evm_27.TU.AmTr_v1.0_scaffold00032.200 evm_27.TU.AmTr_v1.0_scaffold00059.231 evm_27.TU.AmTr_v1.0_scaffold00901.1 evm_27.TU.AmTr_v1.0_scaffold00003.108 evm_27.TU.AmTr_v1.0_scaffold00101.87 evm_27.TU.AmTr_v1.0_scaffold00044.53 evm_27.TU.AmTr_v1.0_scaffold00009.214
evm_27.TU.AmTr_v1.0_scaffold00062.35 evm_27.TU.AmTr_v1.0_scaffold00012.327 evm_27.TU.AmTr_v1.0_scaffold00004.79 evm_27.TU.AmTr_v1.0_scaffold00017.280 evm_27.TU.AmTr_v1.0_scaffold00166.8 evm_27.TU.AmTr_v1.0_scaffold00142.55 evm_27.TU.AmTr_v1.0_scaffold00066.203 evm_27.TU.AmTr_v1.0_scaffold00101.21 evm_27.TU.AmTr_v1.0_scaffold00077.121 evm_27.TU.AmTr_v1.0_scaffold00004.196 evm_27.TU.AmTr_v1.0_scaffold00155.27 evm_27.TU.AmTr_v1.0_scaffold00052.100 evm_27.TU.AmTr_v1.0_scaffold05095.1 evm_27.TU.AmTr_v1.0_scaffold00981.1 evm_27.TU.AmTr_v1.0_scaffold00055.33 evm_27.TU.AmTr_v1.0_scaffold00115.6 evm_27.TU.AmTr_v1.0_scaffold00019.453 evm_27.TU.AmTr_v1.0_scaffold00002.671 evm_27.TU.AmTr_v1.0_scaffold00095.12 evm_27.TU.AmTr_v1.0_scaffold03576.1 evm_27.TU.AmTr_v1.0_scaffold00067.129 evm_27.TU.AmTr_v1.0_scaffold00061.276 evm_27.TU.AmTr_v1.0_scaffold00058.166 evm_27.TU.AmTr_v1.0_scaffold00034.24 evm_27.TU.AmTr_v1.0_scaffold00044.95
evm_27.TU.AmTr_v1.0_scaffold00094.11 evm_27.TU.AmTr_v1.0_scaffold00050.15 evm_27.TU.AmTr_v1.0_scaffold00058.10 evm_27.TU.AmTr_v1.0_scaffold00004.194 evm_27.TU.AmTr_v1.0_scaffold00057.47 evm_27.TU.AmTr_v1.0_scaffold00025.305 evm_27.TU.AmTr_v1.0_scaffold00029.153 evm_27.TU.AmTr_v1.0_scaffold00034.126 evm_27.TU.AmTr_v1.0_scaffold00025.54 evm_27.TU.AmTr_v1.0_scaffold00053.90 evm_27.TU.AmTr_v1.0_scaffold00002.634 evm_27.TU.AmTr_v1.0_scaffold00004.36 evm_27.TU.AmTr_v1.0_scaffold00149.29 evm_27.TU.AmTr_v1.0_scaffold00029.65 evm_27.TU.AmTr_v1.0_scaffold00040.19 evm_27.TU.AmTr_v1.0_scaffold00041.53 evm_27.TU.AmTr_v1.0_scaffold00002.603 evm_27.TU.AmTr_v1.0_scaffold00078.146 evm_27.TU.AmTr_v1.0_scaffold00019.304 evm_27.TU.AmTr_v1.0_scaffold00001.461 evm_27.TU.AmTr_v1.0_scaffold00004.95 evm_27.TU.AmTr_v1.0_scaffold00019.110 evm_27.TU.AmTr_v1.0_scaffold00071.165 evm_27.TU.AmTr_v1.0_scaffold00058.211 evm_27.TU.AmTr_v1.0_scaffold00017.199
evm_27.TU.AmTr_v1.0_scaffold00058.137 evm_27.TU.AmTr_v1.0_scaffold00041.193 evm_27.TU.AmTr_v1.0_scaffold00067.100 evm_27.TU.AmTr_v1.0_scaffold00002.185 evm_27.TU.AmTr_v1.0_scaffold00353.4 evm_27.TU.AmTr_v1.0_scaffold00142.60 evm_27.TU.AmTr_v1.0_scaffold00073.66 evm_27.TU.AmTr_v1.0_scaffold00091.57 evm_27.TU.AmTr_v1.0_scaffold00019.430 evm_27.TU.AmTr_v1.0_scaffold00037.15 evm_27.TU.AmTr_v1.0_scaffold00057.293 evm_27.TU.AmTr_v1.0_scaffold00013.27 evm_27.TU.AmTr_v1.0_scaffold00042.29 evm_27.TU.AmTr_v1.0_scaffold00003.188 evm_27.TU.AmTr_v1.0_scaffold00003.202 evm_27.TU.AmTr_v1.0_scaffold00078.156 evm_27.TU.AmTr_v1.0_scaffold00001.158 evm_27.TU.AmTr_v1.0_scaffold00069.89 evm_27.TU.AmTr_v1.0_scaffold00001.73 evm_27.TU.AmTr_v1.0_scaffold00116.37 evm_27.TU.AmTr_v1.0_scaffold00049.249 evm_27.TU.AmTr_v1.0_scaffold00069.44 evm_27.TU.AmTr_v1.0_scaffold00126.15 evm_27.TU.AmTr_v1.0_scaffold00019.163 evm_27.TU.AmTr_v1.0_scaffold01993.1
evm_27.TU.AmTr_v1.0_scaffold00008.39 evm_27.TU.AmTr_v1.0_scaffold00016.248 evm_27.TU.AmTr_v1.0_scaffold00006.299 evm_27.TU.AmTr_v1.0_scaffold00020.14 evm_27.TU.AmTr_v1.0_scaffold00038.99 evm_27.TU.AmTr_v1.0_scaffold00088.88 evm_27.TU.AmTr_v1.0_scaffold00111.114 evm_27.TU.AmTr_v1.0_scaffold00010.94 evm_27.TU.AmTr_v1.0_scaffold00049.238 evm_27.TU.AmTr_v1.0_scaffold00025.289 evm_27.TU.AmTr_v1.0_scaffold00049.36 evm_27.TU.AmTr_v1.0_scaffold00012.186 evm_27.TU.AmTr_v1.0_scaffold00059.144 evm_27.TU.AmTr_v1.0_scaffold00001.136 evm_27.TU.AmTr_v1.0_scaffold00009.90 evm_27.TU.AmTr_v1.0_scaffold00024.301 evm_27.TU.AmTr_v1.0_scaffold00045.46 evm_27.TU.AmTr_v1.0_scaffold00090.86 evm_27.TU.AmTr_v1.0_scaffold00430.1 evm_27.TU.AmTr_v1.0_scaffold00125.32 evm_27.TU.AmTr_v1.0_scaffold00024.255 evm_27.TU.AmTr_v1.0_scaffold00041.72 evm_27.TU.AmTr_v1.0_scaffold00037.118 evm_27.TU.AmTr_v1.0_scaffold00069.160 evm_27.TU.AmTr_v1.0_scaffold00044.7
evm_27.TU.AmTr_v1.0_scaffold00006.165 evm_27.TU.AmTr_v1.0_scaffold00077.196 evm_27.TU.AmTr_v1.0_scaffold00001.80 evm_27.TU.AmTr_v1.0_scaffold00089.10 evm_27.TU.AmTr_v1.0_scaffold00002.384 evm_27.TU.AmTr_v1.0_scaffold00047.93 evm_27.TU.AmTr_v1.0_scaffold00003.305 evm_27.TU.AmTr_v1.0_scaffold00109.81 evm_27.TU.AmTr_v1.0_scaffold00105.24 evm_27.TU.AmTr_v1.0_scaffold00029.114 evm_27.TU.AmTr_v1.0_scaffold00010.134 evm_27.TU.AmTr_v1.0_scaffold00131.15 evm_27.TU.AmTr_v1.0_scaffold00055.139 evm_27.TU.AmTr_v1.0_scaffold00002.102 evm_27.TU.AmTr_v1.0_scaffold00110.100 evm_27.TU.AmTr_v1.0_scaffold00160.24 evm_27.TU.AmTr_v1.0_scaffold00053.23 evm_27.TU.AmTr_v1.0_scaffold00041.217 evm_27.TU.AmTr_v1.0_scaffold00005.19 evm_27.TU.AmTr_v1.0_scaffold00056.142 evm_27.TU.AmTr_v1.0_scaffold00014.30 evm_27.TU.AmTr_v1.0_scaffold00315.4 evm_27.TU.AmTr_v1.0_scaffold00007.250 evm_27.TU.AmTr_v1.0_scaffold00021.92 evm_27.TU.AmTr_v1.0_scaffold00009.228
evm_27.TU.AmTr_v1.0_scaffold00029.221 evm_27.TU.AmTr_v1.0_scaffold00061.50 evm_27.TU.AmTr_v1.0_scaffold00056.43 evm_27.TU.AmTr_v1.0_scaffold00204.10 evm_27.TU.AmTr_v1.0_scaffold00019.9 evm_27.TU.AmTr_v1.0_scaffold00147.38 evm_27.TU.AmTr_v1.0_scaffold00206.4 evm_27.TU.AmTr_v1.0_scaffold00126.8 evm_27.TU.AmTr_v1.0_scaffold00019.224 evm_27.TU.AmTr_v1.0_scaffold00059.62 evm_27.TU.AmTr_v1.0_scaffold00101.2 evm_27.TU.AmTr_v1.0_scaffold00129.103 evm_27.TU.AmTr_v1.0_scaffold00044.191 evm_27.TU.AmTr_v1.0_scaffold00016.242 evm_27.TU.AmTr_v1.0_scaffold00339.1 evm_27.TU.AmTr_v1.0_scaffold00026.25 evm_27.TU.AmTr_v1.0_scaffold00038.221 evm_27.TU.AmTr_v1.0_scaffold00037.111 evm_27.TU.AmTr_v1.0_scaffold00133.47 evm_27.TU.AmTr_v1.0_scaffold00004.65 evm_27.TU.AmTr_v1.0_scaffold00090.84 evm_27.TU.AmTr_v1.0_scaffold00002.292 evm_27.TU.AmTr_v1.0_scaffold01542.1 evm_27.TU.AmTr_v1.0_scaffold00163.19 evm_27.TU.AmTr_v1.0_scaffold00045.163
evm_27.TU.AmTr_v1.0_scaffold00010.154 evm_27.TU.AmTr_v1.0_scaffold00003.39 evm_27.TU.AmTr_v1.0_scaffold00459.2 evm_27.TU.AmTr_v1.0_scaffold00033.74 evm_27.TU.AmTr_v1.0_scaffold00245.1 evm_27.TU.AmTr_v1.0_scaffold00013.89 evm_27.TU.AmTr_v1.0_scaffold00043.69 evm_27.TU.AmTr_v1.0_scaffold00155.17 evm_27.TU.AmTr_v1.0_scaffold00024.208 evm_27.TU.AmTr_v1.0_scaffold00031.109 evm_27.TU.AmTr_v1.0_scaffold00066.222 evm_27.TU.AmTr_v1.0_scaffold00024.317 evm_27.TU.AmTr_v1.0_scaffold04619.1 evm_27.TU.AmTr_v1.0_scaffold00010.114 evm_27.TU.AmTr_v1.0_scaffold00073.4 evm_27.TU.AmTr_v1.0_scaffold00149.38 evm_27.TU.AmTr_v1.0_scaffold00072.103 evm_27.TU.AmTr_v1.0_scaffold00001.243 evm_27.TU.AmTr_v1.0_scaffold00058.118 evm_27.TU.AmTr_v1.0_scaffold00078.197 evm_27.TU.AmTr_v1.0_scaffold00012.184 evm_27.TU.AmTr_v1.0_scaffold00011.127 evm_27.TU.AmTr_v1.0_scaffold00059.13 evm_27.TU.AmTr_v1.0_scaffold00061.224 evm_27.TU.AmTr_v1.0_scaffold00069.25
evm_27.TU.AmTr_v1.0_scaffold00022.205 evm_27.TU.AmTr_v1.0_scaffold00002.614 evm_27.TU.AmTr_v1.0_scaffold00037.46 evm_27.TU.AmTr_v1.0_scaffold00080.84 evm_27.TU.AmTr_v1.0_scaffold00105.52 evm_27.TU.AmTr_v1.0_scaffold00058.164 evm_27.TU.AmTr_v1.0_scaffold00001.279 evm_27.TU.AmTr_v1.0_scaffold00081.76 evm_27.TU.AmTr_v1.0_scaffold00167.15 evm_27.TU.AmTr_v1.0_scaffold00055.170 evm_27.TU.AmTr_v1.0_scaffold00039.31 evm_27.TU.AmTr_v1.0_scaffold00107.3 evm_27.TU.AmTr_v1.0_scaffold00022.189 evm_27.TU.AmTr_v1.0_scaffold00036.15 evm_27.TU.AmTr_v1.0_scaffold00177.29 evm_27.TU.AmTr_v1.0_scaffold00106.27 evm_27.TU.AmTr_v1.0_scaffold00031.31 evm_27.TU.AmTr_v1.0_scaffold00001.193 evm_27.TU.AmTr_v1.0_scaffold00107.41 evm_27.TU.AmTr_v1.0_scaffold00027.5 evm_27.TU.AmTr_v1.0_scaffold00023.162 evm_27.TU.AmTr_v1.0_scaffold00075.69 evm_27.TU.AmTr_v1.0_scaffold00028.105 evm_27.TU.AmTr_v1.0_scaffold00067.158 evm_27.TU.AmTr_v1.0_scaffold00099.131
evm_27.TU.AmTr_v1.0_scaffold00069.117 evm_27.TU.AmTr_v1.0_scaffold00129.46 evm_27.TU.AmTr_v1.0_scaffold00040.128 evm_27.TU.AmTr_v1.0_scaffold00104.30 evm_27.TU.AmTr_v1.0_scaffold00002.7 evm_27.TU.AmTr_v1.0_scaffold00024.210 evm_27.TU.AmTr_v1.0_scaffold00037.47 evm_27.TU.AmTr_v1.0_scaffold00016.198 evm_27.TU.AmTr_v1.0_scaffold00197.15 evm_27.TU.AmTr_v1.0_scaffold00010.230 evm_27.TU.AmTr_v1.0_scaffold00025.187 evm_27.TU.AmTr_v1.0_scaffold00045.285 evm_27.TU.AmTr_v1.0_scaffold00022.132 evm_27.TU.AmTr_v1.0_scaffold00059.102 evm_27.TU.AmTr_v1.0_scaffold00080.51 evm_27.TU.AmTr_v1.0_scaffold00022.58 evm_27.TU.AmTr_v1.0_scaffold00037.40 evm_27.TU.AmTr_v1.0_scaffold00155.26 evm_27.TU.AmTr_v1.0_scaffold00038.16 evm_27.TU.AmTr_v1.0_scaffold00072.44 evm_27.TU.AmTr_v1.0_scaffold00033.27 evm_27.TU.AmTr_v1.0_scaffold00147.47 evm_27.TU.AmTr_v1.0_scaffold00169.24 evm_27.TU.AmTr_v1.0_scaffold00111.131 evm_27.TU.AmTr_v1.0_scaffold00010.36
